MapMan bin: Cell cycle organisation > mitosis and meiosis > chromosome segregation > centromere assembly and maintenance
Species: Zea mays
Database: MapMan bin assignment (PLAZA 5.0)
Identifier: 13.3.2.2
Parent bin: Cell cycle organisation > mitosis and meiosis > chromosome segregation
Child terms with annotated genes: Cell cycle organisation > mitosis and meiosis > chromosome segregation > centromere assembly and maintenance > chromosome passenger complex (CPC) (3); Cell cycle organisation > mitosis and meiosis > chromosome segregation > centromere assembly and maintenance > centromere maintenance factor (GIP) (1)

Cell cycle organisation > mitosis and meiosis > chromosome segregation > centromere assembly and maintenance > chromosome passenger complex (CPC) (3):
LOC100274234, LOC103632907, AUR3_0

Cell cycle organisation > mitosis and meiosis > chromosome segregation > centromere assembly and maintenance > centromere maintenance factor (GIP) (1):
- LOC103644263 (mitotic-spindle organizing protein 1A)
